# Inositol phosphate metabolism - Pieris napi (green-veined white)
KEGG pathway pnap00562
Organism: Pieris napi (green-veined white) (Eukaryotes > Animals > Insects > Lepidoptera)
The steps and any description are KEGG's general ones. This genome's genes are matched to them by orthology.
Class: Metabolism > Carbohydrate metabolism

Inositol phosphate metabolism, PI=> PIP2 => Ins(1,4,5)P3 => Ins(1,3,4,5)P4 (module M00130, complete in this genome):
1. 1-Phosphatidyl-D-myo-inositol => 1-Phosphatidyl-1D-myo-inositol 4-phosphate. ATP + 1-Phosphatidyl-D-myo-inositol <=> ADP + 1-Phosphatidyl-1D-myo-inositol 4-phosphate (R03361, EC 2.7.1.67). Catalysed by phosphatidylinositol 4-kinase A: Pi4KIIIalpha (125056457); phosphatidylinositol 4-kinase type 2: Pi4KIIalpha (125053733); phosphatidylinositol 4-kinase B: fwd (125053366).
2. 1-Phosphatidyl-1D-myo-inositol 4-phosphate => 1-Phosphatidyl-D-myo-inositol 4,5-bisphosphate. ATP + 1-Phosphatidyl-1D-myo-inositol 4-phosphate <=> ADP + 1-Phosphatidyl-D-myo-inositol 4,5-bisphosphate (R03469, EC 2.7.1.68). Catalysed by 1-phosphatidylinositol-4-phosphate 5-kinase: PIP5K59B (125062151).
3. 1-Phosphatidyl-D-myo-inositol 4,5-bisphosphate => D-myo-Inositol 1,4,5-trisphosphate. 1-Phosphatidyl-D-myo-inositol 4,5-bisphosphate + H2O <=> D-myo-Inositol 1,4,5-trisphosphate + 1,2-Diacyl-sn-glycerol (R03435, EC 3.1.4.11). Catalysed by phosphatidylinositol phospholipase C, gamma-1: sl (125062203); phosphatidylinositol phospholipase C, beta: norpA (125052055), Plc21C (125052316); phosphatidylinositol phospholipase C, epsilon: 125058560.
4. D-myo-Inositol 1,4,5-trisphosphate => 1D-myo-Inositol 1,3,4,5-tetrakisphosphate. ATP + D-myo-Inositol 1,4,5-trisphosphate <=> ADP + 1D-myo-Inositol 1,3,4,5-tetrakisphosphate (R03433, EC 2.7.1.127). Catalysed by 1D-myo-inositol-triphosphate 3-kinase: IP3K2 (125051527), IP3K1 (125054491).

Inositol phosphate metabolism, Ins(1,3,4,5)P4 => Ins(1,3,4)P3 => myo-inositol (module M00131, partly present):
1. 1D-myo-Inositol 1,3,4,5-tetrakisphosphate => 1D-myo-Inositol 1,3,4-trisphosphate. 1D-myo-Inositol 1,3,4,5-tetrakisphosphate + H2O <=> 1D-myo-Inositol 1,3,4-trisphosphate + Orthophosphate (R03430, EC 3.1.3.56). Catalysed by inositol polyphosphate 5-phosphatase INPP5J/K: 125053724.
2. 1D-myo-Inositol 1,3,4-trisphosphate => D-myo-Inositol 3,4-bisphosphate. 1D-myo-Inositol 1,3,4-trisphosphate + H2O <=> D-myo-Inositol 3,4-bisphosphate + Orthophosphate (R03427, EC 3.1.3.57). Catalysed by inositol polyphosphate 1-phosphatase: Ipp (125063248).
3. D-myo-Inositol 3,4-bisphosphate => 1D-myo-Inositol 3-phosphate. Reaction R04372. No gene is listed for this step.
4. 1D-myo-Inositol 3-phosphate => myo-Inositol. 1D-myo-Inositol 3-phosphate + H2O <=> myo-Inositol + Orthophosphate (R01187, EC 3.1.3.25). Catalysed by myo-inositol-1(or 4)-monophosphatase: 125057686.

Further reactions:
1D-myo-Inositol 1,3,4-trisphosphate => 1D-myo-Inositol 1,3,4,6-tetrakisphosphate. ATP + 1D-myo-Inositol 1,3,4-trisphosphate <=> ADP + 1D-myo-Inositol 1,3,4,6-tetrakisphosphate (R03429, EC 2.7.1.159). Catalysed by inositol-1,3,4-trisphosphate 5/6-kinase / inositol-tetrakisphosphate 1-kinase: 125051573.
1-Phosphatidyl-D-myo-inositol => Inositol 1-phosphate. 1-Phosphatidyl-D-myo-inositol + H2O <=> Inositol 1-phosphate + 1,2-Diacyl-sn-glycerol (R03332, EC 3.1.4.11). Catalysed by phosphatidylinositol phospholipase C, gamma-1: sl; phosphatidylinositol phospholipase C, beta: norpA, Plc21C; phosphatidylinositol phospholipase C, epsilon: 125058560.
Inositol 1-phosphate => myo-Inositol. Inositol 1-phosphate + H2O <=> myo-Inositol + Orthophosphate (R01185, EC 3.1.3.25). Catalysed by myo-inositol-1(or 4)-monophosphatase: 125057686.
3-Oxopropanoate => Acetyl-CoA. 3-Oxopropanoate + CoA + NAD+ <=> Acetyl-CoA + CO2 + NADH + H+ (R00705, EC 1.2.1.18, 1.2.1.27). Catalysed by malonate-semialdehyde dehydrogenase (acetylating) / methylmalonate-semialdehyde dehydrogenase: 125051605.
3-Oxopropanoate => Acetyl-CoA. 3-Oxopropanoate + CoA + NADP+ <=> Acetyl-CoA + CO2 + NADPH + H+ (R00706, EC 1.2.1.18). Catalysed by malonate-semialdehyde dehydrogenase (acetylating) / methylmalonate-semialdehyde dehydrogenase: 125051605.
Glycerone phosphate => D-Glyceraldehyde 3-phosphate. D-Glyceraldehyde 3-phosphate <=> Glycerone phosphate (R01015, EC 5.3.1.1). Catalysed by triosephosphate isomerase (TIM): Tpi (125050482).
myo-Inositol => D-Glucuronate. myo-Inositol + Oxygen <=> D-Glucuronate + H2O (R01184, EC 1.13.99.1). Catalysed by inositol oxygenase: 125058746, 125060009.
myo-Inositol => 1-Phosphatidyl-D-myo-inositol. CDP-diacylglycerol + myo-Inositol <=> CMP + 1-Phosphatidyl-D-myo-inositol (R01802, EC 2.7.8.11). Catalysed by CDP-diacylglycerol--inositol 3-phosphatidyltransferase: Pis (125053611).
1-Phosphatidyl-D-myo-inositol => 1-Phosphatidyl-1D-myo-inositol 3-phosphate. ATP + 1-Phosphatidyl-D-myo-inositol <=> ADP + 1-Phosphatidyl-1D-myo-inositol 3-phosphate (R03362, EC 2.7.1.137, 2.7.1.154). Catalysed by phosphatidylinositol 3-kinase: Pi3K59F (125050637); phosphatidylinositol-4-phosphate 3-kinase: Pi3K68D (125059118).
1-Phosphatidyl-D-myo-inositol 4,5-bisphosphate => 1-Phosphatidyl-1D-myo-inositol 4-phosphate. 1-Phosphatidyl-D-myo-inositol 4,5-bisphosphate + H2O <=> 1-Phosphatidyl-1D-myo-inositol 4-phosphate + Orthophosphate (R04404, EC 3.1.3.36). Catalysed by inositol polyphosphate 5-phosphatase INPP5B/F: Ocrl (125051043); inositol polyphosphate 5-phosphatase INPP5E: INPP5E (125055581); synaptojanin: Synj (125052405).
1-Phosphatidyl-1D-myo-inositol 4-phosphate => 1-Phosphatidyl-1D-myo-inositol 3,4-bisphosphate. ATP + 1-Phosphatidyl-1D-myo-inositol 4-phosphate <=> ADP + 1-Phosphatidyl-1D-myo-inositol 3,4-bisphosphate (R05795, EC 2.7.1.154). Catalysed by phosphatidylinositol-4-phosphate 3-kinase: Pi3K68D.
1-Phosphatidyl-1D-myo-inositol 3,5-bisphosphate => 1-Phosphatidyl-1D-myo-inositol 5-phosphate. 1-Phosphatidyl-1D-myo-inositol 3,5-bisphosphate + H2O <=> 1-Phosphatidyl-1D-myo-inositol 5-phosphate + Orthophosphate (R10928, EC 3.1.3.95). Catalysed by myotubularin-related protein 1/2: mtm (125055797); myotubularin-related protein 6/7/8: Mtmr6 (125056424).
1-Phosphatidyl-1D-myo-inositol 5-phosphate => 1-Phosphatidyl-D-myo-inositol 4,5-bisphosphate. ATP + 1-Phosphatidyl-1D-myo-inositol 5-phosphate <=> ADP + 1-Phosphatidyl-D-myo-inositol 4,5-bisphosphate (R05803, EC 2.7.1.149). Catalysed by 1-phosphatidylinositol-5-phosphate 4-kinase: PIP4K (125050491).
1-Phosphatidyl-D-myo-inositol 4,5-bisphosphate => Phosphatidylinositol-3,4,5-trisphosphate. ATP + 1-Phosphatidyl-D-myo-inositol 4,5-bisphosphate <=> ADP + Phosphatidylinositol-3,4,5-trisphosphate (R04545, EC 2.7.1.153). Catalysed by phosphatidylinositol-4,5-bisphosphate 3-kinase catalytic subunit alpha/beta/delta: Pi3K92E (125049398).
Phosphatidylinositol-3,4,5-trisphosphate => 1-Phosphatidyl-1D-myo-inositol 3,4-bisphosphate. Phosphatidylinositol-3,4,5-trisphosphate + H2O <=> 1-Phosphatidyl-1D-myo-inositol 3,4-bisphosphate + Orthophosphate (R09827, EC 3.1.3.36). Catalysed by inositol polyphosphate 5-phosphatase INPP5B/F: Ocrl; inositol polyphosphate 5-phosphatase INPP5E: INPP5E; synaptojanin: Synj.
1-Phosphatidyl-1D-myo-inositol 3,5-bisphosphate => 1-Phosphatidyl-1D-myo-inositol 3-phosphate. 1-Phosphatidyl-1D-myo-inositol 3,5-bisphosphate + H2O <=> 1-Phosphatidyl-1D-myo-inositol 3-phosphate + Orthophosphate (R12124, EC 3.1.3.-). Catalysed by phosphatidylinositol 3,5-bisphosphate 5-phosphatase: FIG4 (125052461).
1-Phosphatidyl-1D-myo-inositol 4-phosphate => 1-Phosphatidyl-D-myo-inositol. 1-Phosphatidyl-1D-myo-inositol 4-phosphate + H2O <=> 1-Phosphatidyl-D-myo-inositol + Orthophosphate (R11680, EC 3.1.3.-). Catalysed by phosphatidylinositol 4-phosphatase: Sac1 (125050146); phosphatidylinositol 4-phosphatase: sp3 (125063330).
D-myo-Inositol 1,4,5-trisphosphate => 1D-myo-Inositol 1,4-bisphosphate. D-myo-Inositol 1,4,5-trisphosphate + H2O <=> 1D-myo-Inositol 1,4-bisphosphate + Orthophosphate (R03394, EC 3.1.3.56). Catalysed by inositol polyphosphate 5-phosphatase INPP5J/K: 125053724.
1D-myo-Inositol 1,4-bisphosphate => myo-Inositol 4-phosphate. 1D-myo-Inositol 1,4-bisphosphate + H2O <=> myo-Inositol 4-phosphate + Orthophosphate (R03393, EC 3.1.3.57). Catalysed by inositol polyphosphate 1-phosphatase: Ipp.
myo-Inositol 4-phosphate => myo-Inositol. myo-Inositol 4-phosphate + H2O <=> myo-Inositol + Orthophosphate (R01186, EC 3.1.3.25). Catalysed by myo-inositol-1(or 4)-monophosphatase: 125057686.
1D-myo-Inositol 1,3,4,5-tetrakisphosphate => D-myo-Inositol 1,4,5-trisphosphate. 1D-myo-Inositol 1,3,4,5-tetrakisphosphate + H2O <=> D-myo-Inositol 1,4,5-trisphosphate + Orthophosphate (R03434, EC 3.1.3.62). Catalysed by multiple inositol-polyphosphate phosphatase / 2,3-bisphosphoglycerate 3-phosphatase: 125049153, 125051298, Mipp2 (125054774).
1D-myo-Inositol 1,3,4-trisphosphate => 1D-myo-Inositol 1,3,4,5-tetrakisphosphate. ATP + 1D-myo-Inositol 1,3,4-trisphosphate <=> ADP + 1D-myo-Inositol 1,3,4,5-tetrakisphosphate (R03428, EC 2.7.1.159). Catalysed by inositol-1,3,4-trisphosphate 5/6-kinase / inositol-tetrakisphosphate 1-kinase: 125051573.
1D-myo-Inositol 3,4,5,6-tetrakisphosphate <=> 1D-myo-Inositol 1,3,4,5,6-pentakisphosphate. ATP + 1D-myo-Inositol 3,4,5,6-tetrakisphosphate <=> ADP + 1D-myo-Inositol 1,3,4,5,6-pentakisphosphate (R03479, EC 2.7.1.134). Catalysed by inositol-1,3,4-trisphosphate 5/6-kinase / inositol-tetrakisphosphate 1-kinase: 125051573.
D-Glucose 6-phosphate <=> 1D-myo-Inositol 3-phosphate (R07324, EC 5.5.1.4). Catalysed by myo-inositol-1-phosphate synthase: Inos (125060942).

Modules complete in this genome:
Inositol phosphate metabolism, PI=> PIP2 => Ins(1,4,5)P3 => Ins(1,3,4,5)P4 (M00130)
Inositol phosphate metabolism, Ins(1,3,4)P3 => phytate (M00132)
